EMBL GEMs Gynuella sunshinyii YC6258: Alanine and Aspartate Metabolism
Organism: Gynuella sunshinyii YC6258
10 reactions and 14 genes.
The model file names no subsystems; reactions are grouped by the subsystem or pathway that their identifiers have in BiGG, VMH, KEGG or MetaCyc, so a group may be only a fragment of its pathway.

reaction | equation | compartment | EC | gene rule | PMID
ALAR: Alanine racemase | L-Alanine ⇌ D-Alanine | cytosol | 5.1.1.1 | WP_044616901.1 | -
ALATA_L: L-alanine transaminase | 2-Oxoglutarate + L-Alanine ⇌ L-Glutamate + Pyruvate | cytosol | 2.6.1.2 | WP_044616384.1 or WP_044617364.1 or WP_044618310.1 | -
ASPTA: Aspartate transaminase | 2-Oxoglutarate + L-Aspartate ⇌ L-Glutamate + Oxaloacetate | cytosol | 2.6.1.1 | WP_044616384.1 or WP_044617203.1 or WP_044617623.1 or WP_044618310.1 or WP_044619277.1 | -
ASPTA6: E L-alanine-alpha-keto acid aminotransferase | L-Alanine + Oxaloacetate ⇌ L-Aspartate + Pyruvate | cytosol | 2.6.1.12 | WP_044616125.1 | -
ASNS1: Asparagine synthase (glutamine-hydrolysing) | L-Aspartate + ATP + L-Glutamine + H2O → AMP + L-Asparagine + L-Glutamate + H+ + Diphosphate | cytosol | 6.3.5.4 | WP_044618536.1 | -
ASNN: L-asparaginase | L-Asparagine + H2O → L-Aspartate + Ammonium | cytosol | 3.5.1.38 | WP_044615244.1 or WP_044615325.1 | -
ASPO1: L-aspartate oxidase | L-Aspartate + H2O + O2 → Hydrogen peroxide + Ammonium + Oxaloacetate | cytosol | 1.4.3.2 | WP_044617047.1 | -
ASPT: L-aspartase | L-Aspartate → Fumarate + Ammonium | cytosol | 4.3.1.1 | WP_044615326.1 | -
ASADi: Aspartate semialdehyde dehydrogenase  irreversible | 4-Phospho-L-aspartate + H+ + Nicotinamide adenine dinucleotide phosphate - reduced → L-Aspartate 4-semialdehyde + Nicotinamide adenine dinucleotide phosphate + Phosphate | cytosol | 1.2.1.11 | WP_044617394.1 | -
ASNNpp: L-asparaginase | L-Asparagine + H2O → L-Aspartate + Ammonium | periplasm | 3.5.1.38 | WP_044615325.1 | -